Organism: Actinoplanes lutulentus. Proteins placed by automatic annotation (unreviewed entries).

Sub-pathway: 1-deoxy-D-xylulose 5-phosphate from D-glyceraldehyde 3-phosphate and pyruvate
Step 1 of 1: 1-deoxy-D-xylulose-5-phosphate synthase (EC 2.2.1.7). Genes: dxs (B0I29_112189, A0A327Z7G3)
  D-glyceraldehyde 3-phosphate + pyruvate + H(+) = 1-deoxy-D-xylulose 5-phosphate + CO2 [RHEA:12605]

Pathway: 1-deoxy-D-xylulose 5-phosphate biosynthesis (metabolic intermediate biosynthesis) in Actinoplanes lutulentus.
